MapMan bin: Coenzyme metabolism > iron-sulfur cluster assembly machinery > plastidial SUF system > transfer phase > redox-dependent regulator (BolA4)
Species: Sequoiadendron giganteum
Database: MapMan bin assignment (PLAZA 5.0)
Identifier: 7.11.1.2.5
Parent bin: Coenzyme metabolism > iron-sulfur cluster assembly machinery > plastidial SUF system > transfer phase

Genes assigned to this bin (1):
- SEGI_06006
